Organism: Geodermatophilus telluris. Proteins placed by automatic annotation (unreviewed entries).

Sub-pathway: heme O from protoheme
Step 1 of 1: heme o synthase (EC 2.5.1.141). Genes: ctaB (SAMN05660690_2161, A0A1G6NNZ3)
  heme b + (2E,6E)-farnesyl diphosphate + H2O = Fe(II)-heme o + diphosphate [RHEA:28070]

Pathway: heme O biosynthesis (porphyrin-containing compound metabolism) in Geodermatophilus telluris.
